# Sulfoquinovose metabolism - Hyphococcus formosus
KEGG pathway hfo00566
Organism: Hyphococcus formosus (Prokaryotes > Bacteria > Alphaproteobacteria > Hyphococcus)
Projected from a reference pathway through KEGG orthologs, so not all of it need apply to this organism.
Only part of this genome's gene assignments is listed here.

## Reactions
  (2R)-3-Sulfolactate <=> 3-Sulfopyruvate. (2R)-3-Sulfolactate + NAD+ <=> 3-Sulfopyruvate + NADH + H+ (R07136, EC 1.1.1.37). Catalysed by malate dehydrogenase: mdh (ABFZ83_12910).
